Carnitine biosynthesis in Fusarium acutatum

Class: Amine and polyamine biosynthesis. Proteins placed by automatic annotation (unreviewed entries).

Other members. Genes: FACUT_8525 (A0A8H4JM32)
